DTTP biosynthesis in Saccharopolyspora karakumensis

Class: Pyrimidine metabolism. Proteins placed by automatic annotation (unreviewed entries).

Member: thymidylate synthase (FAD) (EC 2.1.1.148). Genes: thyX (E1202_18845, A0A4R5BMB8)
  dUMP + (6R)-5,10-methylene-5,6,7,8-tetrahydrofolate + NADPH + H(+) = dTMP + (6S)-5,6,7,8-tetrahydrofolate + NADP(+) [RHEA:29043]
